Pathway: Lysosome - Thermotoga maritima MSB8
KEGG pathway tmi04142
Organism: Thermotoga maritima MSB8 (Prokaryotes > Bacteria > Thermotogota > Thermotoga)
The steps and any description are KEGG's general ones. This genome's genes are matched to them by orthology.
Class: Cellular Processes > Transport and catabolism

[Genes]
THEMA_09050: beta-glucuronidase [K01195; EC 3.2.1.31]
THEMA_03195: alpha-L-fucosidase [K01206; EC 3.2.1.51]
THEMA_06125: glycosyl hydrolase family 2 [K01192; EC 3.2.1.25]
